Organism: Ruoffia halotolerans. Proteins placed by automatic annotation (unreviewed entries).

Member: glucose-1-phosphate adenylyltransferase (EC 2.7.7.27). Genes: glgC (HW423_00290, A0A839A290)
  alpha-D-glucose 1-phosphate + ATP + H(+) = ADP-alpha-D-glucose + diphosphate [RHEA:12120]
Member: starch synthase (EC 2.4.1.21). Genes: glgA (HW423_00280, A0A839A2I7)
  [(1->4)-alpha-D-glucosyl](n) + ADP-alpha-D-glucose = [(1->4)-alpha-D-glucosyl](n+1) + ADP + H(+) [RHEA:18189]
Other members. Genes: glgB (HW423_00295, A0A839A2Z1)

Pathway: glycogen biosynthesis (glycan biosynthesis) in Ruoffia halotolerans.
